Bacterial secretion system - Svornostia abyssi
KEGG pathway pbaj03070
Organism: Svornostia abyssi (Prokaryotes > Bacteria > Actinomycetota > Svornostia)
Genes are placed on KEGG's reference pathway by orthology. The organism may not use every step.
Class: Environmental Information Processing > Membrane transport

Genes
secD (LRS13_17870): protein translocase subunit SecD [K12257]
secG (LRS13_13705): preprotein translocase subunit SecG [K03075]
secY (LRS13_23890): preprotein translocase subunit SecY [K03076]
yidC (LRS13_03875): membrane protein insertase YidC [K03217]
ftsY (LRS13_15565): signal recognition particle-docking protein FtsY [K03110]
ffh (LRS13_15615): signal recognition particle protein [K03106; EC 3.6.5.4]
LRS13_03705: twin-arginine translocase TatA/TatE family subunit [K03116]
LRS13_06875: twin-arginine translocase TatA/TatE family subunit [K03116]
LRS13_21400: twin-arginine translocase TatA/TatE family subunit [K03116]
tatC (LRS13_03700): twin-arginine translocase subunit TatC [K03118]
